L-phenylalanine biosynthesis in Actinomadura citrea

Class: Amino-acid biosynthesis. Proteins placed by automatic annotation (unreviewed entries).

Sub-pathway: phenylpyruvate from prephenate
Step 1 of 1: prephenate dehydratase (EC 4.2.1.51). Genes: BJ999_000300 (A0A7Y9G519)
  prephenate + H(+) = 3-phenylpyruvate + CO2 + H2O [RHEA:21648]
